D-glycero-D-manno-heptose 7-phosphate biosynthesis in Pseudoduganella namucuonensis

Class: Carbohydrate biosynthesis. Proteins placed by automatic annotation (unreviewed entries).

Sub-pathway: D-glycero-alpha-D-manno-heptose 7-phosphate and D-glycero-beta-D-manno-heptose 7-phosphate from sedoheptulose 7-phosphate
Step 1 of 1: D-sedoheptulose-7-phosphate isomerase (EC 5.3.1.28). Genes: gmhA (SAMN05216552_100317, A0A1I7G3G1)
  2 D-sedoheptulose 7-phosphate = D-glycero-alpha-D-manno-heptose 7-phosphate + D-glycero-beta-D-manno-heptose 7-phosphate [RHEA:27489]
